L-alanine degradation via dehydrogenase pathway in Actinokineospora spheciospongiae

Class: Amino-acid degradation. Proteins placed by automatic annotation (unreviewed entries).

Sub-pathway: NH(3) and pyruvate from L-alanine
Step 1 of 1: alanine dehydrogenase (EC 1.4.1.1). Genes: UO65_3201 (W7IM62)
  L-alanine + NAD(+) + H2O = pyruvate + NH4(+) + NADH + H(+) [RHEA:18405]
